Organism: Paracidovorax avenae ATCC 19860. Proteins placed by automatic annotation (unreviewed entries).

Sub-pathway: L-ornithine and urea from L-arginine
Step 1 of 1: arginase (EC 3.5.3.1). Genes: Acav_0153 (F0Q174)
  L-arginine + H2O = urea + L-ornithine [RHEA:20569]

Pathway: urea cycle (nitrogen metabolism) in Paracidovorax avenae ATCC 19860.
